Organism: Olea europaea
Source: MapMan bin assignment (PLAZA 5.0)

Genes assigned to this bin (1):
- Oeu041867.1

MapMan bin: Cellular respiration > oxidative phosphorylation > ATP synthase complex > membrane MF0 subcomplex > subunit b
Identifier: 2.4.6.1.2
Parent bin: Cellular respiration > oxidative phosphorylation > ATP synthase complex > membrane MF0 subcomplex
